# Lysine biosynthesis - Synechocystis sp. PCC 6803
KEGG pathway syz00300
Organism: Synechocystis sp. PCC 6803 (Prokaryotes > Bacteria > Cyanobacteriota > Synechocystis)
The steps and any description are KEGG's general ones. This genome's genes are matched to them by orthology.
Class: Metabolism > Amino acid metabolism

## Lysine biosynthesis, DAP aminotransferase pathway, aspartate => lysine (module M00527, complete in this genome)
Step 1: L-Aspartate => 4-Phospho-L-aspartate. ATP + L-Aspartate <=> ADP + 4-Phospho-L-aspartate (R00480, EC 2.7.2.4). Catalysed by aspartate kinase: lysC (MYO_130060).
Step 2: 4-Phospho-L-aspartate => L-Aspartate 4-semialdehyde. L-Aspartate 4-semialdehyde + Orthophosphate + NADP+ <=> 4-Phospho-L-aspartate + NADPH + H+ (R02291, EC 1.2.1.11). Catalysed by aspartate-semialdehyde dehydrogenase: asd (MYO_129340).
Step 3: L-Aspartate 4-semialdehyde => (2S,4S)-4-Hydroxy-2,3,4,5-tetrahydrodipicolinate. L-Aspartate 4-semialdehyde + Pyruvate <=> (2S,4S)-4-Hydroxy-2,3,4,5-tetrahydrodipicolinate + H2O (R10147, EC 4.3.3.7). Catalysed by 4-hydroxy-tetrahydrodipicolinate synthase: dapA (MYO_129350).
Step 4: (2S,4S)-4-Hydroxy-2,3,4,5-tetrahydrodipicolinate => 2,3,4,5-Tetrahydrodipicolinate. 2,3,4,5-Tetrahydrodipicolinate + NAD+ + H2O <=> (2S,4S)-4-Hydroxy-2,3,4,5-tetrahydrodipicolinate + NADH + H+ (R04198, EC 1.17.1.8). Catalysed by 4-hydroxy-tetrahydrodipicolinate reductase: dapB (MYO_1660). Alternatively: 2,3,4,5-Tetrahydrodipicolinate + NADP+ + H2O <=> (2S,4S)-4-Hydroxy-2,3,4,5-tetrahydrodipicolinate + NADPH + H+ (R04199, EC 1.17.1.8). Catalysed by 4-hydroxy-tetrahydrodipicolinate reductase: dapB.
Step 5: 2,3,4,5-Tetrahydrodipicolinate <=> LL-2,6-Diaminoheptanedioate. LL-2,6-Diaminoheptanedioate + 2-Oxoglutarate <=> 2,3,4,5-Tetrahydrodipicolinate + L-Glutamate + H2O (R07613, EC 2.6.1.83). Catalysed by LL-diaminopimelate aminotransferase: aspC (MYO_122650), MYO_126460.
Step 6: LL-2,6-Diaminoheptanedioate <=> meso-2,6-Diaminoheptanedioate (R02735, EC 5.1.1.7). Catalysed by diaminopimelate epimerase: dapF (MYO_131150).
Step 7: meso-2,6-Diaminoheptanedioate => L-Lysine. meso-2,6-Diaminoheptanedioate <=> L-Lysine + CO2 (R00451, EC 4.1.1.20). Catalysed by diaminopimelate decarboxylase: lysA (MYO_128940).

## Further reactions
N-Succinyl-2-L-amino-6-oxoheptanedioate <=> N-Succinyl-LL-2,6-diaminoheptanedioate. N-Succinyl-LL-2,6-diaminoheptanedioate + 2-Oxoglutarate <=> N-Succinyl-2-L-amino-6-oxoheptanedioate + L-Glutamate (R04475, EC 2.6.1.17). Catalysed by acetylornithine/N-succinyldiaminopimelate aminotransferase: argD (MYO_15900).
meso-2,6-Diaminoheptanedioate => UDP-N-acetylmuramoyl-L-alanyl-gamma-D-glutamyl-meso-2,6-diaminopimelate. ATP + UDP-N-acetylmuramoyl-L-alanyl-D-glutamate + meso-2,6-Diaminoheptanedioate <=> ADP + Orthophosphate + UDP-N-acetylmuramoyl-L-alanyl-gamma-D-glutamyl-meso-2,6-diaminopimelate (R02788, EC 6.3.2.13). Catalysed by UDP-N-acetylmuramoyl-L-alanyl-D-glutamate--2,6-diaminopimelate ligase: murE (MYO_128780).
UDP-N-acetylmuramoyl-L-alanyl-gamma-D-glutamyl-meso-2,6-diaminopimelate => UDP-N-acetylmuramoyl-L-alanyl-D-glutamyl-6-carboxy-L-lysyl-D-alanyl-D-alanine. ATP + UDP-N-acetylmuramoyl-L-alanyl-gamma-D-glutamyl-meso-2,6-diaminopimelate + D-Alanyl-D-alanine <=> ADP + Orthophosphate + UDP-N-acetylmuramoyl-L-alanyl-D-glutamyl-6-carboxy-L-lysyl-D-alanyl-D-alanine (R04617, EC 6.3.2.10). Catalysed by UDP-N-acetylmuramoyl-tripeptide--D-alanyl-D-alanine ligase: murF (MYO_116110).
L-Homoserine <=> L-Aspartate 4-semialdehyde. L-Homoserine + NAD+ <=> L-Aspartate 4-semialdehyde + NADH + H+ (R01773, EC 1.1.1.3). Catalysed by homoserine dehydrogenase: thrA (MYO_123860).
L-Homoserine <=> L-Aspartate 4-semialdehyde. L-Homoserine + NADP+ <=> L-Aspartate 4-semialdehyde + NADPH + H+ (R01775, EC 1.1.1.3). Catalysed by homoserine dehydrogenase: thrA.

## Compounds on the reference map, across all species
Acetyl-CoA; 2-Oxoglutarate; L-Lysine; L-Aspartate; L-Homoserine; 2-Oxoadipate; L-Aspartate 4-semialdehyde; N6-(L-1,3-Dicarboxypropyl)-L-lysine; LL-2,6-Diaminoheptanedioate; meso-2,6-Diaminoheptanedioate; L-2-Aminoadipate; (R)-2-Hydroxybutane-1,2,4-tricarboxylate; 4-Phospho-L-aspartate; L-2-Amino-6-oxoheptanedioate; 2,3,4,5-Tetrahydrodipicolinate; (Z)-But-1-ene-1,2,4-tricarboxylate; L-2-Aminoadipate 6-semialdehyde; N6-Acetyl-LL-2,6-diaminoheptanedioate; N-Succinyl-LL-2,6-diaminoheptanedioate; N-Succinyl-2-L-amino-6-oxoheptanedioate; UDP-N-acetylmuramoyl-L-alanyl-gamma-D-glutamyl-meso-2,6-diaminopimelate; UDP-N-acetylmuramoyl-L-alanyl-D-glutamyl-6-carboxy-L-lysyl-D-alanyl-D-alanine; alpha-Aminoadipoyl-S-acyl enzyme; N-Acetyl-L-2-amino-6-oxopimelate; L-2-Aminoadipate adenylate; Homoisocitrate; L-Pyrrolysine; LysW-gamma-L-alpha-aminoadipate; LysW-gamma-L-alpha-aminoadipyl 6-phosphate; LysW-gamma-L-alpha-aminoadipate 6-semialdehyde; LysW-gamma-L-lysine; (2S,4S)-4-Hydroxy-2,3,4,5-tetrahydrodipicolinate; (2R,3R)-3-Methylornithine; (2R,3R)-3-Methylornithinyl-N6-lysine; (2R,3R)-3-Methylglutamyl-5-semialdehyde-N6-lysine

## Modules complete in this genome
Lysine biosynthesis, DAP aminotransferase pathway, aspartate => lysine (M00527)

## Related pathways
Glycolysis / Gluconeogenesis; Citrate cycle (TCA cycle); Alanine, aspartate and glutamate metabolism; Glycine, serine and threonine metabolism; Lysine degradation; Peptidoglycan biosynthesis; Pyruvate metabolism
